UMP biosynthesis I

Organism: Setaria italica
Source: SetariaCyc table of 20230103 (computationally predicted pathway/genome database)

Identifier: PWY-5686
Synonyms: uridine-5'-phosphate biosynthesis I; de novo biosynthesis of uridine-5'-phosphate I; de novo biosynthesis of uridine-5'-monophosphate I
Pathway class: UMP Biosynthesis
Part of: superpathway of pyrimidine ribonucleotides de novo biosynthesis; superpathway of pyrimidine deoxyribonucleotides de novo biosynthesis
Linked pathways: UMP -> UTP and CTP de novo biosynthesis; L-aspartate -> L-aspartate biosynthesis; L-glutamine -> L-glutamine biosynthesis I
Evidence in the reference record: experimental

Summary (from the reference record of this pathway):
General background: Besides purines (see superpathway of purine nucleotides de novo biosynthesis I) pyrimidines represent the other class of nucleotides found in all living organisms. Pyrimidines belong to the most important cellular components involved in growth, development and reproduction of plants as well as a large number of essential metabolic progressions such as interconversions from sugar to polysaccharides to glycoproteins and phospholipids [PMID 12369616] [PMID 14977572] [PMID 16024685] [PMID 16669783]. The de novo biosynthesis of pyrimidine nucleotide (this pathway) appears to be one of the most ancient biochemical pathways as it is evolutionary conserved in all species. Although the enzymatic steps in this pathway are conserved throughout all living beings some differences in the enzymes are perceptible between plants and other organisms. While in plants the first three steps are catalyzed by three different proteins such as in bacteria mammals proceed via one multifunctional protein, i.e. CAD (Carbamoylphosphate/synthase-Aspartate/transcarbamoylase-Dihydroorotase) [PMID 8619816]. But then, the last two steps of the pathway are carried out by a bi-functional enzyme in plants and mammals (UMP synthetase) [PMID 2876681] [PMID 9490773] whereas bacteria express two separate proteins for that purpose. Insofar, the plant pathway in terms of enzymes resembles a chimera between prokaryotes and other eukaryotic organisms. All the enzymatic steps but one takes place in the chloroplast [PMID 16664505]. The one exception is the reaction catalyzed by dihydroorotate dehydrogenase, forming orotate (OA) from dihydroorotate (DHO) that has been found to occur in the mitochondria. Therefore the de novo pyrimidine biosynthesis pathway is distributed between two different subcellular locations implying the involvement of transporters. These transporters have to organize the transport of DHO into and OR out of the mitochondria to provide the UMP synthase with the substrate for the final reaction that forms UMP. So far, none of those transporters have been identified yet but recent research concerning a large family of nucleoside transporters in Arabidopsis thaliana indicate that some of them may be functional complementary to transporters involved in yeast pyrimidine metabolism such as the yeast uracil permease [PMID 12810710]. About the pathway: The de novo pyrimidine nucleotide biosynthetic pathway comprises of six enzymatic steps converting carbamoyl phosphate (CP), aspartate and 5-phosphoribosyl-1-pyrophosphate (PRPP) to the first pyrimidin, i.e. uridine-5'-monophosphate (UMP). The first enzyme, carbamoylphosphate synthase (CPSase) forms carbamoyl-phosphate which is not only an intermediate of pyrimidine synthesis but also a precursor for arginine biosynthesis I (via L-ornithine). The CPAse in plants consists of two subunits which are encoded by different genes. The small subunit (CarA - At3g27740) of CPAse exhibits glutamine amidotransferase activity (EC 6.3.5.5) whereas the large subunit (CarB - At1g29900) catalyzes the CPAse reaction (see ammonium + CO2 + 2 ATP + H2O → carbamoyl-phosphate + 2 ADP + phosphate + 3 H+) and is discussed as having regulatory properties. However, the enzyme has not yet been isolated and functionally characterized in Arabidosis. The next step catalyzed by aspartate transcarbamoylase (ATCase) condensates CP with aspartate and forms carbamoylaspartate (CA) [PMID 8041358] which is cyclizised in the following reaction top form the pyrimidine ring in dihydroorotate. The cDNA of Arabidopsis thaliana encoding for the corresponding enzyme, i.e. dihydroorotase has been isolated but remains to be characterized. The dihydroorotic dehydrogenase, the enzyme oxidizing dihydroorotate to yield orotate has been identified in Arabidopsis by functional complementation of auxotrophic yeast mutants [PMID 1303803] and its purified form shown to be structurally and biochemically different from the corresponding animal enzyme [PMID 12372626]. The final two steps, the condensation of orotate with PRPP forming orotidine 5'-monophosphate (OMP) followed by the decarboylation or OMP to finally form UMP is carried out by the bi-functional UMP synthase. The gene encoding this enzyme merges orotate phosphoribosyltransferase activity (5'-domain) and orotidylate decarboxylase acitivity (3'-domain) which has been shown by functional complementation in yeast mutants deficient in either one of those activities [PMID 8041358]. This step is considered as the rate-limiting step of the overall de novo biosynthesis of pyrimidine nucleotides [PMID 9490773].

Steps:
1. 2 ATP + L-glutamine + hydrogen carbonate + H2O => L-glutamate + carbamoyl phosphate + 2 ADP + phosphate + 2 H+ (EC 6.3.5.5; CARBPSYN-RXN)
   enzyme: carbamoyl phosphate synthetase, encoded by Seita.5G205900, Seita.5G206000, Seita.1G291100, Seita.4G038300
2. L-aspartate + carbamoyl phosphate => H+ + N-carbamoyl-L-aspartate + phosphate (EC 2.1.3.2; ASPCARBTRANS-RXN)
   enzyme: aspartate carbamoyltransferase, encoded by Seita.6G097000
3. H+ + N-carbamoyl-L-aspartate => (S)-dihydroorotate + H2O (EC 3.5.2.3; DIHYDROOROT-RXN)
   enzyme: dihydroorotase, encoded by Seita.5G316400, Seita.6G140900, Seita.7G271800
4. an electron-transfer quinone + (S)-dihydroorotate [in] => an electron-transfer quinol + orotate [in] (EC 1.3.5.2; DIHYDROOROTATE-DEHYDROGENASE-RXN; location: inner membrane (sensu Gram-negative Bacteria))
   enzyme: dihydroorotate dehydrogenase, encoded by Seita.3G016500
5. 5-phospho-α-D-ribose 1-diphosphate + orotate => orotidine 5'-phosphate + diphosphate (EC 2.4.2.10; OROPRIBTRANS-RXN)
   enzyme: orotate phosphoribosyltransferase, encoded by Seita.5G454200, Seita.5G454100
6. orotidine 5'-phosphate + H+ => UMP + CO2 (EC 4.1.1.23; OROTPDECARB-RXN)
   enzyme: orotidine-5'-phosphate decarboxylase, encoded by Seita.5G454200, Seita.5G454100

Genes (11): Seita.5G205900, Seita.5G206000, Seita.1G291100, Seita.4G038300, Seita.6G097000, Seita.5G316400, Seita.6G140900, Seita.7G271800, Seita.3G016500, Seita.5G454200, Seita.5G454100
